L-valine degradation in Nocardioides zeae

Class: Amino-acid degradation. Proteins placed by automatic annotation (unreviewed entries).

Member: 3-hydroxyisobutyrate dehydrogenase (EC 1.1.1.31). Genes: mmsB (G3T38_03060, A0A6P0HEU0)
  3-hydroxy-2-methylpropanoate + NAD(+) = 2-methyl-3-oxopropanoate + NADH + H(+) [RHEA:17681]
